Thiamine diphosphate biosynthesis in Aspergillus minisclerotigenes

Class: Cofactor biosynthesis. Proteins placed by automatic annotation (unreviewed entries).

Sub-pathway: thiamine diphosphate from thiamine
Step 1 of 1: thiamine diphosphokinase (EC 2.7.6.2). Genes: BDV30DRAFT_215029 (A0A5N6IVT7)
  thiamine + ATP = thiamine diphosphate + AMP + H(+) [RHEA:11576]

Sub-pathway: thiamine phosphate from 4-amino-2-methyl-5-diphosphomethylpyrimidine and 4-methyl-5-(2-phosphoethyl)-thiazole
Step 1 of 1: thiamine phosphate synthase (EC 2.5.1.3); hydroxyethylthiazole kinase (EC 2.7.1.50). Genes: BDV30DRAFT_211941 (A0A5N6J2U7)
  2-(2-carboxy-4-methylthiazol-5-yl)ethyl phosphate + 4-amino-2-methyl-5-(diphosphooxymethyl)pyrimidine + 2 H(+) = thiamine phosphate + CO2 + diphosphate [RHEA:47848]
  4-methyl-5-(2-phosphooxyethyl)-thiazole + 4-amino-2-methyl-5-(diphosphooxymethyl)pyrimidine + H(+) = thiamine phosphate + diphosphate [RHEA:22328]
  2-[(2R,5Z)-2-carboxy-4-methylthiazol-5(2H)-ylidene]ethyl phosphate + 4-amino-2-methyl-5-(diphosphooxymethyl)pyrimidine + 2 H(+) = thiamine phosphate + CO2 + diphosphate [RHEA:47844]
  5-(2-hydroxyethyl)-4-methylthiazole + ATP = 4-methyl-5-(2-phosphooxyethyl)-thiazole + ADP + H(+) [RHEA:24212]

Not placed at a step:
Member. Genes: BDV30DRAFT_206467 (A0A5N6JDG5)
  N(6)-(pyridoxal phosphate)-L-lysyl-[4-amino-5-hydroxymethyl-2-methylpyrimidine phosphate synthase] + L-histidyl-[4-amino-5-hydroxymethyl-2-methylpyrimidine phosphate synthase] + 2 Fe(3+) + 4 H2O = L-lysyl-[4-amino-5-hydroxymethyl-2-methylpyrimidine phosphate synthase] + (2S)-2-amino-5-hydroxy-4-oxopentanoyl-[4-amino-5-hydroxymethyl-2-methylpyrimidine phosphate synthase] + 4-amino-2-methyl-5-(phosphooxymethyl)pyrimidine + 3-oxopropanoate + 2 Fe(2+) + 2 H(+) [RHEA:65756]
